Pathway: Folate biosynthesis - Mycobacterium mantenii
KEGG pathway mman00790
Organism: Mycobacterium mantenii (Prokaryotes > Bacteria > Actinomycetota > Mycobacterium)
Projected from a reference pathway through KEGG orthologs, so not all of it need apply to this organism.
Class: Metabolism > Metabolism of cofactors and vitamins

Tetrahydrofolate biosynthesis, GTP => THF (module M00126, partly present):
1. GTP => Formamidopyrimidine nucleoside triphosphate. GTP + H2O <=> Formamidopyrimidine nucleoside triphosphate (R00428, EC 3.5.4.16). Catalysed by GTP cyclohydrolase IA: folE (MMAN_47460).
2. Formamidopyrimidine nucleoside triphosphate => 2,5-Diaminopyrimidine nucleoside triphosphate. Formamidopyrimidine nucleoside triphosphate + H2O <=> 2,5-Diaminopyrimidine nucleoside triphosphate + Formate (R05046, EC 3.5.4.16). Catalysed by GTP cyclohydrolase IA: folE.
3. 2,5-Diaminopyrimidine nucleoside triphosphate <=> 2,5-Diamino-6-(5'-triphosphoryl-3',4'-trihydroxy-2'-oxopentyl)-amino-4-oxopyrimidine (R05048, EC 3.5.4.16). Catalysed by GTP cyclohydrolase IA: folE.
4. 2,5-Diamino-6-(5'-triphosphoryl-3',4'-trihydroxy-2'-oxopentyl)-amino-4-oxopyrimidine => 7,8-Dihydroneopterin 3'-triphosphate. 7,8-Dihydroneopterin 3'-triphosphate + H2O <=> 2,5-Diamino-6-(5'-triphosphoryl-3',4'-trihydroxy-2'-oxopentyl)-amino-4-oxopyrimidine (R04639, EC 3.5.4.16). Catalysed by GTP cyclohydrolase IA: folE.
5. 7,8-Dihydroneopterin 3'-triphosphate => Dihydroneopterin phosphate. Reaction R04638. No gene is listed for this step.
6. Dihydroneopterin phosphate => 7,8-Dihydroneopterin. Reaction R04621. No gene is listed for this step.
7. 7,8-Dihydroneopterin => 6-(Hydroxymethyl)-7,8-dihydropterin. 7,8-Dihydroneopterin <=> Glycolaldehyde + 6-(Hydroxymethyl)-7,8-dihydropterin (R03504, EC 4.1.2.25). Catalysed by 7,8-dihydroneopterin aldolase/epimerase/oxygenase: folB (MMAN_47480).
8. 6-(Hydroxymethyl)-7,8-dihydropterin => 6-Hydroxymethyl-7,8-dihydropterin diphosphate. ATP + 6-(Hydroxymethyl)-7,8-dihydropterin <=> AMP + 6-Hydroxymethyl-7,8-dihydropterin diphosphate (R03503, EC 2.7.6.3). Catalysed by 2-amino-4-hydroxy-6-hydroxymethyldihydropteridine diphosphokinase: folK (MMAN_47490).
9. From the product of step 7: 6-(Hydroxymethyl)-7,8-dihydropterin => Dihydropteroate. 6-(Hydroxymethyl)-7,8-dihydropterin + 4-Aminobenzoate <=> Dihydropteroate + H2O (R03066, EC 2.5.1.15). Catalysed by dihydropteroate synthase: folP2 (MMAN_27420), folP1 (MMAN_47470).
10. From the product of step 8: 6-Hydroxymethyl-7,8-dihydropterin diphosphate => Dihydropteroate. 6-Hydroxymethyl-7,8-dihydropterin diphosphate + 4-Aminobenzoate <=> Diphosphate + Dihydropteroate (R03067, EC 2.5.1.15). Catalysed by dihydropteroate synthase: folP2, folP1.
11. Dihydropteroate => Dihydrofolate. ATP + Dihydropteroate + L-Glutamate <=> ADP + Orthophosphate + Dihydrofolate (R02237, EC 6.3.2.12, 6.3.2.17). Catalysed by dihydrofolate synthase / folylpolyglutamate synthase: folC (MMAN_23810).
12. Dihydrofolate <=> Tetrahydrofolate. Tetrahydrofolate + NAD+ <=> Dihydrofolate + NADH + H+ (R00936, EC 1.5.1.3). Catalysed by dihydrofolate reductase: folA (MMAN_03220). Alternatively: Tetrahydrofolate + NADP+ <=> Dihydrofolate + NADPH + H+ (R00939, EC 1.5.1.3). Catalysed by dihydrofolate reductase: folA.

Molybdenum cofactor biosynthesis, GTP => molybdenum cofactor (module M00880, partly present):
1. GTP => (8S)-3',8-Cyclo-7,8-dihydroguanosine 5'-triphosphate. GTP + S-Adenosyl-L-methionine + Reduced acceptor <=> (8S)-3',8-Cyclo-7,8-dihydroguanosine 5'-triphosphate + 5'-Deoxyadenosine + L-Methionine + Acceptor (R09394, EC 4.1.99.22). Catalysed by GTP 3',8-cyclase: moaA2 (MMAN_51690).
2. (8S)-3',8-Cyclo-7,8-dihydroguanosine 5'-triphosphate => Precursor Z. (8S)-3',8-Cyclo-7,8-dihydroguanosine 5'-triphosphate + H2O <=> Precursor Z + Diphosphate (R11372, EC 4.6.1.17). Catalysed by cyclic pyranopterin monophosphate synthase: moaC2 (MMAN_51640).
3. Precursor Z => Molybdopterin. Precursor Z + 2 Thiocarboxy-[sulfur-carrier protein] <=> Molybdopterin + 2 Sulfur-carrier protein (R09395, EC 2.8.1.12). Catalysed by molybdopterin synthase catalytic subunit: moaE2 (MMAN_51660).
4. Molybdopterin => Adenylated molybdopterin. Reaction R09726. No gene is listed for this step.
5. Adenylated molybdopterin => Molybdoenzyme molybdenum cofactor. Adenylated molybdopterin + Molybdate <=> Molybdoenzyme molybdenum cofactor + AMP + H2O (R09735, EC 2.10.1.1). Catalysed by molybdopterin molybdotransferase: moeA2 (MMAN_34340), moeA1 (MMAN_53090).

Further reactions:
GTP => 2,5-Diamino-6-(5-phospho-D-ribosylamino)pyrimidin-4(3H)-one. GTP + 4 H2O <=> Formate + 2,5-Diamino-6-(5-phospho-D-ribosylamino)pyrimidin-4(3H)-one + 2 Orthophosphate (R00425, EC 3.5.4.25). Catalysed by 3,4-dihydroxy 2-butanone 4-phosphate synthase / GTP cyclohydrolase II: ribBA_1 (MMAN_06530), ribBA_2 (MMAN_23010).
7,8-Dihydroneopterin => 7,8-Dihydroxanthopterin. 7,8-Dihydroneopterin + Oxygen <=> 7,8-Dihydroxanthopterin + Formate + Glycolaldehyde (R11037, EC 1.13.11.81). Catalysed by 7,8-dihydroneopterin aldolase/epimerase/oxygenase: folB.
7,8-Dihydroneopterin <=> 7,8-Dihydromonapterin (R11073, EC 5.1.99.8). Catalysed by 7,8-dihydroneopterin aldolase/epimerase/oxygenase: folB.
Dihydrofolate <=> Folate. Dihydrofolate + NAD+ <=> Folate + NADH + H+ (R02235, EC 1.5.1.3). Catalysed by dihydrofolate reductase: folA.
Folate => Tetrahydrofolate. Tetrahydrofolate + 2 NAD+ <=> Folate + 2 NADH + 2 H+ (R00937, EC 1.5.1.3). Catalysed by dihydrofolate reductase: folA.
Tetrahydrofolate <=> THF-L-glutamate. ATP + Tetrahydrofolate + L-Glutamate <=> ADP + Orthophosphate + THF-L-glutamate (R00942, EC 6.3.2.17). Catalysed by dihydrofolate synthase / folylpolyglutamate synthase: folC.
Folate => Tetrahydrofolate. Tetrahydrofolate + 2 NADP+ <=> Folate + 2 NADPH + 2 H+ (R00940, EC 1.5.1.3). Catalysed by dihydrofolate reductase: folA.
Dihydrofolate <=> Folate. Dihydrofolate + NADP+ <=> Folate + NADPH + H+ (R02236, EC 1.5.1.3). Catalysed by dihydrofolate reductase: folA.
4a-Hydroxytetrahydrobiopterin => Dihydrobiopterin. 4a-Hydroxytetrahydrobiopterin <=> Dihydrobiopterin + H2O (R04734, EC 4.2.1.96). Catalysed by 4a-hydroxytetrahydrobiopterin dehydratase: MMAN_27890.
7,8-Dihydrobiopterin => Tetrahydrobiopterin. Tetrahydrobiopterin + NADP+ <=> 7,8-Dihydrobiopterin + NADPH + H+ (R11765, EC 1.5.1.3). Catalysed by dihydrofolate reductase: folA.
Molybdoenzyme molybdenum cofactor => Guanylyl molybdenum cofactor. Molybdoenzyme molybdenum cofactor + GTP <=> Guanylyl molybdenum cofactor + Diphosphate (R11581, EC 2.7.7.77). Catalysed by molybdenum cofactor guanylyltransferase: mobA (MMAN_23850).
Chorismate => 4-Amino-4-deoxychorismate. Chorismate + L-Glutamine <=> 4-Amino-4-deoxychorismate + L-Glutamate (R01716, EC 2.6.1.85). Catalysed by para-aminobenzoate synthetase component II: trpG (MMAN_40160); para-aminobenzoate synthetase component I: pabB (MMAN_53390).
4-Amino-4-deoxychorismate => 4-Aminobenzoate. 4-Amino-4-deoxychorismate <=> 4-Aminobenzoate + Pyruvate (R05553, EC 4.1.3.38). Catalysed by 4-amino-4-deoxychorismate lyase: MMAN_49590.
THF-polyglutamate <=> THF-polyglutamate. ATP + THF-polyglutamate(n) + L-Glutamate <=> ADP + Orthophosphate + THF-polyglutamate(n+1) (R04241, EC 6.3.2.17). Catalysed by dihydrofolate synthase / folylpolyglutamate synthase: folC.

Other genes on the map:
MMAN_21750: molybdopterin-guanine dinucleotide biosynthesis protein MobA
